Gut microbiome atlas model msp_1091: Chloroalkane and chloroalkene degradation
Organism: unclassified Evtepia (metagenomic species pangenome msp_1091)
5 reactions.
The model file names no subsystems; reactions are grouped by the subsystem or pathway that their identifiers have in BiGG, VMH, KEGG or MetaCyc, so a group may be only a fragment of its pathway.

reaction | equation | compartment | EC | gene rule | PMID
rxn03598: Chloroacetaldehyde:NAD+ oxidoreductase | H2O + NAD + 2-Chloroethanal => NADH + 2 H+ + Chloroacetic acid | cytosol | 1.2.1.3 | - | -
rxn14054: trans-3-Chloro-2-propene-1-ol:NAD+ oxidoreductase | NAD + trans-3-Chloro-2-propene-1-ol <=> NADH + H+ + 3-Chloroallyl aldehyde | cytosol | 1.1.1.1 | - | -
rxn03552 | H2O + 3-Chloroallyl aldehyde => 3 H+ + trans-3-Chloroacrylic acid | cytosol | 1.2.1.3 | - | -
rxn14089: cis-3-Chloro-2-propene-1-ol:NAD+ oxidoreductase | NAD + cis-3-Chloro-2-propene-1-ol <=> NADH + H+ + cis-3-Chloroallyl aldehyde | cytosol | 1.1.1.1 | - | -
rxn06890 | H2O + cis-3-Chloroallyl aldehyde => 3 H+ + cis-3-Chloroacrylic acid | cytosol | 1.2.1.3 | - | -